# Novobiocin biosynthesis - Altererythrobacter sp. B11
KEGG pathway alb00401
Organism: Altererythrobacter sp. B11 (Prokaryotes > Bacteria > Alphaproteobacteria > Altererythrobacter)
Genes are placed on KEGG's reference pathway by orthology. The organism may not use every step.
Class: Metabolism > Biosynthesis of other secondary metabolites

## Reactions
L-Tyrosine <=> 3-(4-Hydroxyphenyl)pyruvate. L-Tyrosine + 2-Oxoglutarate <=> 3-(4-Hydroxyphenyl)pyruvate + L-Glutamate (R00734, EC 2.6.1.1, 2.6.1.57, 2.6.1.9). Catalysed by aspartate aminotransferase: AEB_P0316; histidinol-phosphate aminotransferase: AEB_P0951; aromatic-amino-acid transaminase: AEB_P1124.
Prephenate => 3-(4-Hydroxyphenyl)pyruvate. Prephenate + NAD+ <=> 3-(4-Hydroxyphenyl)pyruvate + CO2 + NADH + H+ (R01728, EC 1.3.1.12). Catalysed by cyclohexadieny/prephenate dehydrogenase: AEB_P0950.
